Pathway: Valine, leucine and isoleucine degradation - Harpegnathos saltator (Jerdon's jumping ant)
KEGG pathway hst00280
Organism: Harpegnathos saltator (Jerdon's jumping ant) (Eukaryotes > Animals > Insects > Hymenoptera)
The steps and any description are KEGG's general ones. This genome's genes are matched to them by orthology.
Class: Metabolism > Amino acid metabolism

Leucine degradation, leucine => acetoacetate + acetyl-CoA (module M00036, complete in this genome):
(1) L-Leucine <=> 4-Methyl-2-oxopentanoate. L-Leucine + 2-Oxoglutarate <=> 4-Methyl-2-oxopentanoate + L-Glutamate (R01090, EC 2.6.1.42). Catalysed by branched-chain amino acid aminotransferase: Bcat (105183034).
(2) 4-Methyl-2-oxopentanoate + Enzyme N6-(lipoyl)lysine => [Dihydrolipoyllysine-residue (2-methylpropanoyl)transferase] S-(3-methylbutanoyl)dihydrolipoyllysine. 4-Methyl-2-oxopentanoate + Thiamin diphosphate <=> 3-Methyl-1-hydroxybutyl-ThPP + CO2 (R07601, EC 1.2.4.4). Catalysed by 2-oxoisovalerate dehydrogenase E1 component subunit alpha: BckdhA (105184189); 2-oxoisovalerate dehydrogenase E1 component subunit beta: BckdhB (105192268). Then: 3-Methyl-1-hydroxybutyl-ThPP + Enzyme N6-(lipoyl)lysine <=> [Dihydrolipoyllysine-residue (2-methylpropanoyl)transferase] S-(3-methylbutanoyl)dihydrolipoyllysine + Thiamin diphosphate (R07602, EC 1.2.4.4). Catalysed by 2-oxoisovalerate dehydrogenase E1 component subunit alpha: BckdhA; 2-oxoisovalerate dehydrogenase E1 component subunit beta: BckdhB.
(3) [Dihydrolipoyllysine-residue (2-methylpropanoyl)transferase] S-(3-methylbutanoyl)dihydrolipoyllysine => 3-Methylbutanoyl-CoA + Enzyme N6-(dihydrolipoyl)lysine. 3-Methylbutanoyl-CoA + Enzyme N6-(dihydrolipoyl)lysine <=> CoA + [Dihydrolipoyllysine-residue (2-methylpropanoyl)transferase] S-(3-methylbutanoyl)dihydrolipoyllysine (R04097, EC 2.3.1.168). Catalysed by 2-oxoisovalerate dehydrogenase E2 component (dihydrolipoyl transacylase): Dbct (105183559).
(4) Enzyme N6-(dihydrolipoyl)lysine => Enzyme N6-(lipoyl)lysine. Enzyme N6-(dihydrolipoyl)lysine + NAD+ <=> Enzyme N6-(lipoyl)lysine + NADH + H+ (R07618, EC 1.8.1.4). Catalysed by dihydrolipoyl dehydrogenase: 105181675.
(5) From the product of step 3: 3-Methylbutanoyl-CoA => 3-Methylcrotonyl-CoA. 3-Methylbutanoyl-CoA + FAD <=> 3-Methylcrotonyl-CoA + FADH2 (R04095, EC 1.3.8.4, 1.3.8.7). Catalysed by acyl-CoA dehydrogenase: Mcad (105187540); isovaleryl-CoA dehydrogenase: 105191716.
(6) 3-Methylcrotonyl-CoA => 3-Methylglutaconyl-CoA. ATP + 3-Methylcrotonyl-CoA + HCO3- <=> ADP + Orthophosphate + 3-Methylglutaconyl-CoA (R04138, EC 6.4.1.4). Catalysed by 3-methylcrotonyl-CoA carboxylase alpha subunit: Mccc1 (105181452); 3-methylcrotonyl-CoA carboxylase beta subunit: Mccc2 (105189595).
(7) 3-Methylglutaconyl-CoA <=> (S)-3-Hydroxy-3-methylglutaryl-CoA. (S)-3-Hydroxy-3-methylglutaryl-CoA <=> 3-Methylglutaconyl-CoA + H2O (R02085, EC 4.2.1.18). Catalysed by methylglutaconyl-CoA hydratase: 105188179.
(8) (S)-3-Hydroxy-3-methylglutaryl-CoA => Acetoacetate. (S)-3-Hydroxy-3-methylglutaryl-CoA <=> Acetyl-CoA + Acetoacetate (R01360, EC 4.1.3.4). Catalysed by hydroxymethylglutaryl-CoA lyase: Hmgcl (105187704).

Further reactions:
3-Methyl-2-oxobutanoic acid + Thiamin diphosphate => 2-Methyl-1-hydroxypropyl-ThPP. 3-Methyl-2-oxobutanoic acid + Thiamin diphosphate <=> 2-Methyl-1-hydroxypropyl-ThPP + CO2 (R07599, EC 1.2.4.4). Catalysed by 2-oxoisovalerate dehydrogenase E1 component subunit alpha: BckdhA; 2-oxoisovalerate dehydrogenase E1 component subunit beta: BckdhB.
2-Methyl-1-hydroxypropyl-ThPP + Enzyme N6-(lipoyl)lysine <=> [Dihydrolipoyllysine-residue (2-methylpropanoyl)transferase] S-(2-methylpropanoyl)dihydrolipoyllysine + Thiamin diphosphate (R07600, EC 1.2.4.4). Catalysed by 2-oxoisovalerate dehydrogenase E1 component subunit alpha: BckdhA; 2-oxoisovalerate dehydrogenase E1 component subunit beta: BckdhB.
(S)-3-Methyl-2-oxopentanoic acid + Thiamin diphosphate => 2-Methyl-1-hydroxybutyl-ThPP. (S)-3-Methyl-2-oxopentanoic acid + Thiamin diphosphate <=> 2-Methyl-1-hydroxybutyl-ThPP + CO2 (R07603, EC 1.2.4.4). Catalysed by 2-oxoisovalerate dehydrogenase E1 component subunit alpha: BckdhA; 2-oxoisovalerate dehydrogenase E1 component subunit beta: BckdhB.
Enzyme N6-(lipoyl)lysine + 2-Methyl-1-hydroxybutyl-ThPP => [Dihydrolipoyllysine-residue (2-methylpropanoyl)transferase] S-(2-methylbutanoyl)dihydrolipoyllysine + Thiamin diphosphate. 2-Methyl-1-hydroxybutyl-ThPP + Enzyme N6-(lipoyl)lysine <=> [Dihydrolipoyllysine-residue (2-methylpropanoyl)transferase] S-(2-methylbutanoyl)dihydrolipoyllysine + Thiamin diphosphate (R07604, EC 1.2.4.4). Catalysed by 2-oxoisovalerate dehydrogenase E1 component subunit alpha: BckdhA; 2-oxoisovalerate dehydrogenase E1 component subunit beta: BckdhB.
[Dihydrolipoyllysine-residue (2-methylpropanoyl)transferase] S-(2-methylbutanoyl)dihydrolipoyllysine => (S)-2-Methylbutanoyl-CoA + Enzyme N6-(dihydrolipoyl)lysine. (S)-2-Methylbutanoyl-CoA + Enzyme N6-(dihydrolipoyl)lysine <=> CoA + [Dihydrolipoyllysine-residue (2-methylpropanoyl)transferase] S-(2-methylbutanoyl)dihydrolipoyllysine (R03174, EC 2.3.1.168). Catalysed by 2-oxoisovalerate dehydrogenase E2 component (dihydrolipoyl transacylase): Dbct.
(S)-2-Methylbutanoyl-CoA => 2-Methylbut-2-enoyl-CoA. (S)-2-Methylbutanoyl-CoA + Acceptor <=> 2-Methylbut-2-enoyl-CoA + Reduced acceptor (R03172, EC 1.3.8.1, 1.3.8.5, 1.3.8.7). Catalysed by butyryl-CoA dehydrogenase: Arc42 (105189744); acyl-CoA dehydrogenase: Mcad; short-chain 2-methylacyl-CoA dehydrogenase: 105185846, 109504503.
2-Methylbut-2-enoyl-CoA => (2S,3S)-3-Hydroxy-2-methylbutanoyl-CoA. (2S,3S)-3-Hydroxy-2-methylbutanoyl-CoA <=> 2-Methylbut-2-enoyl-CoA + H2O (R04204, EC 4.2.1.17). Catalysed by enoyl-CoA hydratase: Echs1 (105191417); enoyl-CoA hydratase / long-chain 3-hydroxyacyl-CoA dehydrogenase: Mtpalpha (105189285).
(2S,3S)-3-Hydroxy-2-methylbutanoyl-CoA <=> 2-Methylacetoacetyl-CoA. (2S,3S)-3-Hydroxy-2-methylbutanoyl-CoA + NAD+ <=> 2-Methylacetoacetyl-CoA + NADH + H+ (R04203, EC 1.1.1.178, 1.1.1.35). Catalysed by 3-hydroxyacyl-CoA dehydrogenase / 3-hydroxy-2-methylbutyryl-CoA dehydrogenase: scu (105184127).
2-Methylacetoacetyl-CoA => Propanoyl-CoA + Acetyl-CoA. Propanoyl-CoA + Acetyl-CoA <=> CoA + 2-Methylacetoacetyl-CoA (R00927, EC 2.3.1.16). Catalysed by acetyl-CoA acyltransferase 2: yip2 (105186356); acetyl-CoA acyltransferase: Mtpbeta (105182552).
Acetyl-CoA <=> Acetoacetyl-CoA. 2 Acetyl-CoA <=> CoA + Acetoacetyl-CoA (R00238, EC 2.3.1.16, 2.3.1.9). Catalysed by acetyl-CoA C-acetyltransferase: Acat1 (105182144), Acat2 (105188285); acetyl-CoA acyltransferase 2: yip2; acetyl-CoA acyltransferase: Mtpbeta.
Acetyl-CoA + Acetoacetyl-CoA => (S)-3-Hydroxy-3-methylglutaryl-CoA. (S)-3-Hydroxy-3-methylglutaryl-CoA + CoA <=> Acetyl-CoA + H2O + Acetoacetyl-CoA (R01978, EC 2.3.3.10). Catalysed by hydroxymethylglutaryl-CoA synthase: Hmgs (105191116).
[Dihydrolipoyllysine-residue (2-methylpropanoyl)transferase] S-(2-methylpropanoyl)dihydrolipoyllysine => 2-Methylpropanoyl-CoA + Enzyme N6-(dihydrolipoyl)lysine. 2-Methylpropanoyl-CoA + Enzyme N6-(dihydrolipoyl)lysine <=> CoA + [Dihydrolipoyllysine-residue (2-methylpropanoyl)transferase] S-(2-methylpropanoyl)dihydrolipoyllysine (R02662, EC 2.3.1.168). Catalysed by 2-oxoisovalerate dehydrogenase E2 component (dihydrolipoyl transacylase): Dbct.
2-Methylpropanoyl-CoA => 2-Methylprop-2-enoyl-CoA. 2-Methylpropanoyl-CoA + Acceptor <=> 2-Methylprop-2-enoyl-CoA + Reduced acceptor (R02661, EC 1.3.8.1, 1.3.8.5, 1.3.8.7). Catalysed by butyryl-CoA dehydrogenase: Arc42; acyl-CoA dehydrogenase: Mcad; short-chain 2-methylacyl-CoA dehydrogenase: 105185846, 109504503.
2-Methylprop-2-enoyl-CoA => (S)-3-Hydroxyisobutyryl-CoA. 2-Methylprop-2-enoyl-CoA + H2O <=> (S)-3-Hydroxyisobutyryl-CoA (R04224, EC 4.2.1.17). Catalysed by enoyl-CoA hydratase: Echs1; enoyl-CoA hydratase / long-chain 3-hydroxyacyl-CoA dehydrogenase: Mtpalpha.
(S)-3-Hydroxyisobutyryl-CoA => (S)-3-Hydroxyisobutyrate. (S)-3-Hydroxyisobutyryl-CoA + H2O <=> CoA + (S)-3-Hydroxyisobutyrate (R05064, EC 3.1.2.4). Catalysed by 3-hydroxyisobutyryl-CoA hydrolase: Hibch (105181374).
(S)-3-Hydroxyisobutyrate <=> (S)-Methylmalonate semialdehyde. (S)-3-Hydroxyisobutyrate + NAD+ <=> (S)-Methylmalonate semialdehyde + NADH + H+ (R05066, EC 1.1.1.31). Catalysed by 3-hydroxyisobutyrate/3-hydroxypropionate dehydrogenase: 105183984.
(S)-Methylmalonate semialdehyde => Methylmalonate. (S)-Methylmalonate semialdehyde + NAD+ + H2O <=> Methylmalonate + NADH + H+ (R03869, EC 1.2.1.3). Catalysed by aldehyde dehydrogenase (NAD+): 105188920, 109504312; aldehyde dehydrogenase family 7 member A1: Aldh7A1 (105181543).
3-Methylcrotonyl-CoA <=> 3-Hydroxyisovaleryl-CoA. 3-Hydroxyisovaleryl-CoA <=> 3-Methylcrotonyl-CoA + H2O (R04137, EC 4.2.1.17). Catalysed by enoyl-CoA hydratase: Echs1; enoyl-CoA hydratase / long-chain 3-hydroxyacyl-CoA dehydrogenase: Mtpalpha.
Acetoacetate <=> Acetoacetyl-CoA. Succinyl-CoA + Acetoacetate <=> Succinate + Acetoacetyl-CoA (R00410, EC 2.8.3.5). Catalysed by 3-oxoacid CoA-transferase: SCOT (105189097).
L-Valine <=> 3-Methyl-2-oxobutanoic acid. L-Valine + 2-Oxoglutarate <=> 3-Methyl-2-oxobutanoic acid + L-Glutamate (R01214, EC 2.6.1.42). Catalysed by branched-chain amino acid aminotransferase: Bcat.
2-Methyl-3-oxopropanoate => Propanoyl-CoA. 2-Methyl-3-oxopropanoate + CoA + NAD+ <=> Propanoyl-CoA + CO2 + NADH + H+ (R00922, EC 1.2.1.27). Catalysed by malonate-semialdehyde dehydrogenase (acetylating) / methylmalonate-semialdehyde dehydrogenase: 105187037.
L-Isoleucine <=> (S)-3-Methyl-2-oxopentanoic acid. L-Isoleucine + 2-Oxoglutarate <=> (S)-3-Methyl-2-oxopentanoic acid + L-Glutamate (R02199, EC 2.6.1.42). Catalysed by branched-chain amino acid aminotransferase: Bcat.
L-3-Aminoisobutanoate <=> (S)-Methylmalonate semialdehyde. L-3-Aminoisobutanoate + 2-Oxoglutarate <=> (S)-Methylmalonate semialdehyde + L-Glutamate (R04188, EC 2.6.1.22). Catalysed by 4-aminobutyrate aminotransferase / (S)-3-amino-2-methylpropionate transaminase: Gabat (105191541).

Modules complete in this genome:
Leucine degradation, leucine => acetoacetate + acetyl-CoA (M00036)
